A KEGG organism pathway
Organism: Ornithinimicrobium faecis (Prokaryotes > Bacteria > Actinomycetota > Ornithinimicrobium)
Projected from a reference pathway through KEGG orthologs, so not all of it need apply to this organism.

Reaction sequence 1 (genes listed for only part of it)
(1) L-Aspartate => 4-Phospho-L-aspartate. ATP + L-Aspartate <=> ADP + 4-Phospho-L-aspartate (R00480, EC 2.7.2.4). Catalysed by aspartate kinase: NF556_12240, NF556_14695.
(2) 4-Phospho-L-aspartate => L-Aspartate 4-semialdehyde. L-Aspartate 4-semialdehyde + Orthophosphate + NADP+ <=> 4-Phospho-L-aspartate + NADPH + H+ (R02291, EC 1.2.1.11). Catalysed by aspartate-semialdehyde dehydrogenase: NF556_14700.
(3) L-Aspartate 4-semialdehyde => (2S,4S)-4-Hydroxy-2,3,4,5-tetrahydrodipicolinate. L-Aspartate 4-semialdehyde + Pyruvate <=> (2S,4S)-4-Hydroxy-2,3,4,5-tetrahydrodipicolinate + H2O (R10147, EC 4.3.3.7). Catalysed by 4-hydroxy-tetrahydrodipicolinate synthase: dapA (NF556_06645).
(4) (2S,4S)-4-Hydroxy-2,3,4,5-tetrahydrodipicolinate => 2,3,4,5-Tetrahydrodipicolinate. 2,3,4,5-Tetrahydrodipicolinate + NAD+ + H2O <=> (2S,4S)-4-Hydroxy-2,3,4,5-tetrahydrodipicolinate + NADH + H+ (R04198, EC 1.17.1.8). Catalysed by 4-hydroxy-tetrahydrodipicolinate reductase: NF556_06650. Alternatively: 2,3,4,5-Tetrahydrodipicolinate + NADP+ + H2O <=> (2S,4S)-4-Hydroxy-2,3,4,5-tetrahydrodipicolinate + NADPH + H+ (R04199, EC 1.17.1.8). Catalysed by 4-hydroxy-tetrahydrodipicolinate reductase: NF556_06650.
(5) 2,3,4,5-Tetrahydrodipicolinate => N-Succinyl-2-L-amino-6-oxoheptanedioate. Succinyl-CoA + 2,3,4,5-Tetrahydrodipicolinate + H2O <=> CoA + N-Succinyl-2-L-amino-6-oxoheptanedioate (R04365, EC 2.3.1.117). Catalysed by 2,3,4,5-tetrahydropyridine-2,6-dicarboxylate N-succinyltransferase: NF556_06640.
(6) N-Succinyl-2-L-amino-6-oxoheptanedioate <=> N-Succinyl-LL-2,6-diaminoheptanedioate. N-Succinyl-LL-2,6-diaminoheptanedioate + 2-Oxoglutarate <=> N-Succinyl-2-L-amino-6-oxoheptanedioate + L-Glutamate (R04475, EC 2.6.1.17). Catalysed by N-succinyldiaminopimelate aminotransferase: NF556_13255.
(7) N-Succinyl-LL-2,6-diaminoheptanedioate => LL-2,6-Diaminoheptanedioate. N-Succinyl-LL-2,6-diaminoheptanedioate + H2O <=> Succinate + LL-2,6-Diaminoheptanedioate (R02734, EC 3.5.1.18). Catalysed by succinyl-diaminopimelate desuccinylase: NF556_01575, dapE (NF556_05045).
(8) LL-2,6-Diaminoheptanedioate <=> meso-2,6-Diaminoheptanedioate. Reaction R02735. No gene is listed for this step.
(9) meso-2,6-Diaminoheptanedioate => L-Lysine. meso-2,6-Diaminoheptanedioate <=> L-Lysine + CO2 (R00451, EC 4.1.1.20). Catalysed by diaminopimelate decarboxylase: NF556_06630, lysA (NF556_06765).

Further reactions
2-Oxoadipate <=> L-2-Aminoadipate. L-2-Aminoadipate + 2-Oxoglutarate <=> 2-Oxoadipate + L-Glutamate (R01939, EC 2.6.1.39). Catalysed by 2-aminoadipate transaminase: NF556_14965.
meso-2,6-Diaminoheptanedioate => UDP-N-acetylmuramoyl-L-alanyl-gamma-D-glutamyl-meso-2,6-diaminopimelate. ATP + UDP-N-acetylmuramoyl-L-alanyl-D-glutamate + meso-2,6-Diaminoheptanedioate <=> ADP + Orthophosphate + UDP-N-acetylmuramoyl-L-alanyl-gamma-D-glutamyl-meso-2,6-diaminopimelate (R02788, EC 6.3.2.13). Catalysed by UDP-N-acetylmuramoyl-L-alanyl-D-glutamate--2,6-diaminopimelate ligase: NF556_00950.
UDP-N-acetylmuramoyl-L-alanyl-gamma-D-glutamyl-meso-2,6-diaminopimelate => UDP-N-acetylmuramoyl-L-alanyl-D-glutamyl-6-carboxy-L-lysyl-D-alanyl-D-alanine. ATP + UDP-N-acetylmuramoyl-L-alanyl-gamma-D-glutamyl-meso-2,6-diaminopimelate + D-Alanyl-D-alanine <=> ADP + Orthophosphate + UDP-N-acetylmuramoyl-L-alanyl-D-glutamyl-6-carboxy-L-lysyl-D-alanyl-D-alanine (R04617, EC 6.3.2.10). Catalysed by UDP-N-acetylmuramoyl-tripeptide--D-alanyl-D-alanine ligase: NF556_07480.
L-Homoserine <=> L-Aspartate 4-semialdehyde. L-Homoserine + NAD+ <=> L-Aspartate 4-semialdehyde + NADH + H+ (R01773, EC 1.1.1.3). Catalysed by homoserine dehydrogenase: NF556_17375.
L-Homoserine <=> L-Aspartate 4-semialdehyde. L-Homoserine + NADP+ <=> L-Aspartate 4-semialdehyde + NADPH + H+ (R01775, EC 1.1.1.3). Catalysed by homoserine dehydrogenase: NF556_17375.

The pathway described above: Lysine biosynthesis - Ornithinimicrobium faecis
KEGG pathway ofa00300
Class: Metabolism > Amino acid metabolism
